# Nutrient uptake > phosphorus assimilation > phosphate signalling

Organism: Calamus simplicifolius
Source: MapMan bin assignment (PLAZA 5.0)

Nutrient uptake > phosphorus assimilation > phosphate signalling > transcription factor (PHR1) (2):
CALSI_Maker00019045, CALSI_Maker00034622

Nutrient uptake > phosphorus assimilation > phosphate signalling > regulatory protein (SPX) (3):
CALSI_Maker00030111, CALSI_Maker00001816, CALSI_Maker00044523

Identifier: 25.3.1
Parent bin: Nutrient uptake > phosphorus assimilation
Child terms with annotated genes: Nutrient uptake > phosphorus assimilation > phosphate signalling > transcription factor (PHR1) (2); Nutrient uptake > phosphorus assimilation > phosphate signalling > regulatory protein (SPX) (3)
